Nitrate reduction (assimilation) in Comamonas piscis

Class: Nitrogen metabolism. Proteins placed by automatic annotation (unreviewed entries).

Other members. Genes: HS961_06230 (A0A7G5EEN9)
